# Photosynthesis > photophosphorylation > photosystem II > photosynthetic acclimation > non-photochemical quenching (NPQ)

Organism: Glycine max
Source: MapMan bin assignment (PLAZA 5.0)

Photosynthesis > photophosphorylation > photosystem II > photosynthetic acclimation > non-photochemical quenching (NPQ) > qE/qZ-type quenching (16):
LOC102666875, LOC100807355, ZEP, Glyma.03G245400, LOC100779417, LOC100799467, LOC100778602, LOC100820171, LOC100810018, LOC100778118, LOC100305885, Glyma.07G028150, Glyma.01G186202, LOC100800250, LOC100792431, LOC100816085

Photosynthesis > photophosphorylation > photosystem II > photosynthetic acclimation > non-photochemical quenching (NPQ) > qH-type antenna quenching (7):
CHL, Glyma.14G153300, LOC100791376, LOC100795843, LOC100804322, LOC100814557, LOC102664458

Identifier: 1.1.1.5.3
Parent bin: Photosynthesis > photophosphorylation > photosystem II > photosynthetic acclimation
Child terms with annotated genes: Photosynthesis > photophosphorylation > photosystem II > photosynthetic acclimation > non-photochemical quenching (NPQ) > qE/qZ-type quenching (16); Photosynthesis > photophosphorylation > photosystem II > photosynthetic acclimation > non-photochemical quenching (NPQ) > qH-type antenna quenching (7)
